Oxidative phosphorylation in Methylobacterium nonmethylotrophicum

Class: Energy metabolism. Proteins placed by automatic annotation (unreviewed entries).

Member: cytochrome-c oxidase (EC 7.1.1.9). Genes: ctaD (EU555_30810, A0A4Z0NFK8), ccoN (EU555_16875, A0A4Z0NPD1), ctaD (EU555_08245, A0A4Z0NW85)
  4 Fe(II)-[cytochrome c] + O2 + 8 H(+)(in) = 4 Fe(III)-[cytochrome c] + 2 H2O + 4 H(+)(out) [RHEA:11436]
Other members. Genes: ccoP (EU555_16860, A0A4Z0NQA8)
